Urea cycle in Drosophila kikkawai

Class: Nitrogen metabolism. Proteins placed by automatic annotation (unreviewed entries).

Sub-pathway: (N(omega)-L-arginino)succinate from L-aspartate and L-citrulline
Step 1 of 1: argininosuccinate synthase (EC 6.3.4.5). Genes: Ass (A0A6P4J5U6)
  L-citrulline + L-aspartate + ATP = 2-(N(omega)-L-arginino)succinate + AMP + diphosphate + H(+) [RHEA:10932]

Sub-pathway: L-ornithine and urea from L-arginine
Step 1 of 1: arginase (EC 3.5.3.1). Genes: arg (A0A6P4J1N4)
  L-arginine + H2O = urea + L-ornithine [RHEA:20569]
